A KEGG organism pathway
Organism: Acetobacter oryzoeni (Prokaryotes > Bacteria > Alphaproteobacteria > Acetobacter)
The steps and any description are KEGG's general ones. This genome's genes are matched to them by orthology.

Genes:
- EOV40_004455: RNA pyrophosphohydrolase [K08311; EC 3.6.1.-]
- EOV40_009295: Rne/Rng family ribonuclease [K08300; EC 3.1.26.12]
- EOV40_005045: phosphopyruvate hydratase [K01689; EC 4.2.1.11]
- pnp (EOV40_011815): polyribonucleotide nucleotidyltransferase [K00962; EC 2.7.7.8]
- EOV40_002965: DEAD/DEAH box helicase [K11927; EC 5.6.2.7]
- EOV40_009015: DEAD/DEAH box helicase [K11927; EC 5.6.2.7]
- EOV40_003525: VacB/RNase II family 3'-5' exoribonuclease [K12573; EC 3.1.13.1]
- EOV40_011985: DEAD/DEAH box helicase [K05592; EC 5.6.2.7]
- recQ (EOV40_005840): DNA helicase RecQ [K03654; EC 5.6.2.4]
- EOV40_001565: transcription termination factor Rho [K03628]
- EOV40_007660: ribonuclease J [K12574; EC 3.1.-.-]
- dnaK (EOV40_001475): molecular chaperone DnaK [K04043]
- groL (EOV40_008430): chaperonin GroEL [K04077; EC 5.6.1.7]
- hfq (EOV40_008260): RNA chaperone Hfq [K03666]
- EOV40_003960: RNA degradosome polyphosphate kinase [K00937; EC 2.7.4.1]
- ppk2 (EOV40_002725): polyphosphate kinase 2 [K22468; EC 2.7.4.34]
- EOV40_004435: CCA tRNA nucleotidyltransferase [K00970; EC 2.7.7.19]

Name of this pathway: RNA degradation - Acetobacter oryzoeni
KEGG pathway aoy03018
Class: Genetic Information Processing > Folding, sorting and degradation

The correct processing, quality control and turnover of cellular RNA molecules are critical to many aspects in the expression of genetic information. In eukaryotes, two major pathways of mRNA decay exist and both pathways are initiated by poly(A) shortening of the mRNA. In the 5' to 3' pathway, this is followed by decapping which then permits the 5' to 3' exonucleolytic degradation of transcripts. In the 3' to 5' pathway, the exosome, a large multisubunit complex, plays a key role. The exosome exists in archaeal cells, too. In bacteria, endoribonuclease E, a key enzyme involved in RNA decay and processing, organizes a protein complex called degradosome. RNase E or R interacts with the phosphate-dependent exoribonuclease polynucleotide phosphorylase, DEAD-box helicases, and additional factors in the RNA-degrading complex.
